EMBL GEMs Methylogaea oryzae JCM 16910: Pyruvate metabolism
Organism: Methylogaea oryzae JCM 16910
7 reactions and 3 genes.
The model file names no subsystems; reactions are grouped by the subsystem or pathway that their identifiers have in BiGG, VMH, KEGG or MetaCyc, so a group may be only a fragment of its pathway.

reaction | equation | compartment | EC | gene rule | PMID
ACKr: Acetate kinase | Acetate + ATP <=> Acetyl phosphate + ADP | cytosol | 2.7.2.15 | WP_082411743.1 or WP_082411745.1 | -
PTAr: Phosphotransacetylase | Acetyl-CoA + Phosphate <=> Acetyl phosphate + CoA | cytosol | 2.3.1.8 | - | -
ALR3: Aldose reductase (acetol) | Acetol + H+ + NADPH => (S)-Propane-1,2-diol + NADP+ | cytosol | - | WP_054772492.1 | -
SUCOAACTr: Succinyl-CoA:acetate CoA transferase | Acetate + Succinyl-CoA <=> Acetyl-CoA + Succinate | cytosol | 2.8.3.18 | - | -
ACALD: Acetaldehyde dehydrogenase (acetylating) | Acetaldehyde + CoA + NAD+ <=> Acetyl-CoA + H+ + NADH | cytosol | 1.2.1.10 | WP_054772492.1 | -
ALCD2ir: Alcohol dehydrogenase  reverse rxn  acetaldehyde   ethanol | Acetaldehyde + H+ + NADH => Ethanol + NAD+ | cytosol | 1.1.1.71 | WP_054772492.1 | -
ALCD2x: Alcohol dehydrogenase (ethanol) | Ethanol + NAD+ <=> Acetaldehyde + H+ + NADH | cytosol | 1.1.1.71 | WP_054772492.1 | -